MapMan bin: Cellular respiration > oxidative phosphorylation > NADH dehydrogenase complex > non-core modules > component NduFS5
Species: Chenopodium quinoa
Database: MapMan bin assignment (PLAZA 5.0)
Identifier: 2.4.1.4.4
Parent bin: Cellular respiration > oxidative phosphorylation > NADH dehydrogenase complex > non-core modules

Genes assigned to this bin (1):
- AUR62015428
